# ST6GAL1
Organism: Ovis aries

Receptors in cell-cell communication lists:
CD22: listed by ConnectomeDB2025; inferred from the human pair; PMID 1717156
EGFR: listed by ConnectomeDB2025; inferred from the human pair; PMID 29402301